Lysine biosynthesis in Lacipirellula parvula PX69

Genome GCF_009177095.1 (Planctomycetota); 9 of 12 orthologous groups present.

- MetL1, Aspartate kinase (COG0527; EC 2.7.2.4): PLANPX_RS05560 (WP_152097776.1, 592 aa)
  L-aspartate + ATP = 4-phospho-L-aspartate + ADP
- Asd, Aspartate-semialdehyde dehydrogenase (COG0136; EC 1.2.1.11): PLANPX_RS19985 (WP_152100436.1, 337 aa)
  L-aspartate 4-semialdehyde + phosphate + NADP(+) = 4-phospho-L-aspartate + NADPH + H(+)
- DapA, 4-hydroxy-tetrahydrodipicolinate synthase (COG0329; EC 4.3.3.7): PLANPX_RS03295 (WP_172991832.1, 316 aa), PLANPX_RS11930 (WP_152098952.1, 295 aa), PLANPX_RS14545 (WP_152099433.1, 307 aa), PLANPX_RS18525 (WP_152100166.1, 319 aa), PLANPX_RS18560 (WP_152100173.1, 323 aa)
  L-aspartate 4-semialdehyde + pyruvate = (2S,4S)-4-hydroxy-2,3,4,5-tetrahydrodipicolinate + H2O + H(+)
- DapB, 4-hydroxy-tetrahydrodipicolinate reductase (COG0289; EC 1.17.1.8): PLANPX_RS19465 (WP_152100337.1, 264 aa)
  (1) (S)-2,3,4,5-tetrahydrodipicolinate + NAD(+) + H2O = (2S,4S)-4-hydroxy-2,3,4,5-tetrahydrodipicolinate + NADH + H(+). (2) (S)-2,3,4,5-tetrahydrodipicolinate + NADP(+) + H2O = (2S,4S)-4-hydroxy-2,3,4,5-tetrahydrodipicolinate + NADPH + H(+)
- AbgB, N-acetyldiaminopimelate deacetylase (COG1473; EC 3.5.1.47): PLANPX_RS06445 (WP_172991907.1, 401 aa), PLANPX_RS08035 (WP_232536329.1, 450 aa)
  N-acetyl-(2S,6S)-2,6-diaminopimelate + H2O = (2S,6S)-2,6-diaminopimelate + acetate
- DapF, Diaminopimelate epimerase (COG0253; EC 5.1.1.7): PLANPX_RS16460 (WP_152099785.1, 278 aa)
  (2S,6S)-2,6-diaminopimelate = meso-2,6-diaminopimelate
- LysA, Diaminopimelate decarboxylase (COG0019; EC 4.1.1.20): PLANPX_RS24205 (WP_152101205.1, 425 aa)
  meso-2,6-diaminopimelate + H(+) = L-lysine + CO2
- LysX, LysW-2-aminoadipate ligase (COG0189; EC 6.3.2.43): PLANPX_RS03245 (WP_152097340.1, 348 aa), PLANPX_RS04360 (WP_152097547.1, 286 aa), PLANPX_RS23790 (WP_152101127.1, 300 aa)
  [amino-group carrier protein]-C-terminal-L-glutamate + L-2-aminoadipate + ATP = [amino-group carrier protein]-C-terminal-N-(1,4-dicarboxybutan-1-yl)-L-glutamine + ADP + phosphate + H(+)
- Saccharopine reductase, EC 1.5.1.10 (COG1748): PLANPX_RS09665 (WP_152098534.1, 391 aa)
Not found in this genome: DapD (COG2171), ARO8 (COG1167), Lys2b (COG3320)
